EMBL GEMs Acidovorax wautersii DSM 27981, a genome-scale metabolic model of Acidovorax wautersii DSM 27981: subsystems with one or two reactions
The model file names no subsystems; reactions are grouped by the subsystem or pathway that their identifiers have in BiGG, VMH, KEGG or MetaCyc, so a group may be only a fragment of its pathway.

1. Dehydrogluconokinase, EC 2.7.1.13
   ATP + 2 H+ + 2-Dehydro-D-gluconate -> ADP + 6-Phospho-2-dehydro-D-gluconate  (cytosol)
   Genes: WP_092939677.1
2. Phosphogluconate 2 dehydrogenase, EC 1.1.1.43
   NADPH + 6-Phospho-2-dehydro-D-gluconate <-> 6-Phospho-D-gluconate + 2 H+ + NADP+  (cytosol)
   Genes: WP_092936691.1
Subsystem: Glycolysis

1. 3-oxoadipyl-CoA thiolase, EC 2.3.1.174
   CoA + 3-Oxoadipyl-CoA -> Acetyl-CoA + Succinyl-CoA  (cytosol)
   Genes: WP_092937356.1 or WP_092938555.1 or WP_092939437.1
Subsystem: Benzoate degradation

1. 4-Aminobutyraldehyde:NAD+ oxidoreductase, EC 1.2.1.3
   4-Aminobutanal + H2O + NADP+ -> 4-Aminobutanoate + 2 H+ + NADPH  (cytosol)
   Genes: WP_092937640.1 or WP_092939264.1
Subsystem: Urea cycle and metabolism of amino groups

1. Phosphoacetylglucosamine mutase, EC 5.4.2.3
   N-Acetyl-D-glucosamine 6-phosphate <-> N-Acetyl-D-glucosamine 1-phosphate  (cytosol)
Subsystem: Aminosugars metabolism

1. Acetyl-CoA synthase (propionate), EC 6.2.1.17
   ATP + CoA + Propionate (n-C3:0) -> AMP + Propanoyl-CoA + Diphosphate  (cytosol)
   Genes: WP_092937837.1
2. (S)-Methylmalonate semialdehyde:NAD+ oxidoreductase (CoA-propanoylating), EC 1.2.1.27
   CoA + NAD+ + (S)-Methylmalonate semialdehyde -> CO2 + NADH + Propanoyl-CoA  (cytosol)
   Genes: WP_092937604.1 or WP_092939469.1
Subsystem: Propanoate metabolism

1. Adenosine kinase
   Adenosine + GTP -> AMP + GDP + H+  (cytosol)
   Genes: WP_092940596.1
2. Adenosine kinase
   Adenosine + DGTP -> AMP + DGDP + H+  (cytosol)
   Genes: WP_092940596.1
Subsystem: Purine synthesis

1. Acetamide transport, extracellular
   Acetamide [extracellular space] <-> Acetamide [cytosol]
Subsystem: Transport of unknown mechanism

1. 4 amino 5 hydroxymethyl 2 methylpyrimidine synthetase
   5-amino-1-(5-phospho-D-ribosyl)imidazole + H2O -> 4-Amino-5-hydroxymethyl-2-methylpyrimidine + Glycolaldehyde + 0.5 O2 + Phosphate  (cytosol)
   Genes: WP_092940624.1
Subsystem: Coenzymes and prosthetic groups

1. Phosphoribosylaminoimidazole carboxylase  ATP dependent
   5-amino-1-(5-phospho-D-ribosyl)imidazole + ATP + CO2 + H2O -> 5-amino-1-(5-phospho-D-ribosyl)imidazole-4-carboxylate + ADP + 2 H+ + Phosphate  (cytosol)
   Genes: WP_092941036.1 and WP_092941038.1
Subsystem: Purine metabolism (De novo)

1. Phosphoribosylaminoimidazole carboxylase, EC 4.1.1.21
   5-amino-1-(5-phospho-D-ribosyl)imidazole + CO2 <-> 5-amino-1-(5-phospho-D-ribosyl)imidazole-4-carboxylate + H+  (cytosol)
   Genes: WP_092941036.1 and WP_092941038.1
Subsystem: IMP Biosynthesis

1. Pyruvate dehydrogenase (dihydrolipoamide dehydrogenase) reversible, EC 1.8.1.4
   NAD+ + Dihydrolipoamide -> H+ + NADH + Lipoamide  (cytosol)
   Genes: WP_092936383.1
2. Oxoglutarate dehydrogenase (lipoamide), EC 1.2.4.2
   2-Oxoglutarate + H+ + Lipoamide <-> CO2 + S Succinyldihydrolipoamide  (cytosol)
   Genes: WP_092936387.1
Subsystem: TCA cycle

1. Peroxidase (multiple substrates), EC 1.11.1.7
   Hydrogen peroxide + Methanol -> Formaldehyde + 2 H2O  (cytosol)
   Genes: WP_092940081.1
2. Aldehyde dehydrogenase  formaldehyde  NAD, EC 1.2.1.46
   Formaldehyde + H2O + NAD+ -> Formate + 2 H+ + NADH  (cytosol)
   Genes: WP_092938203.1 or WP_092939339.1 or WP_092940847.1
Subsystem: Redox Metabolism

1. Aldehyde dehydrogenase (indole-3-acetaldehyde, NAD), EC 1.2.1.3
   H2O + NAD+ + Indole 3 acetaldehyde -> 2 H+ + NADH + Indole 3 acetate  (cytosol)
   Genes: WP_092940847.1
2. Tryptophan transaminase, EC 2.6.1.27
   2-Oxoglutarate + L-Tryptophan <-> L-Glutamate + Indolepyruvate  (cytosol)
   Genes: WP_092936585.1 or WP_092937072.1 or WP_092937172.1 or WP_092939285.1
Subsystem: Tryptophan metabolism

1. FMNH2 dependent monooxygenase
   Reduced FMN + O2 + Taurine -> Aminoacetaldehyde + FMN + H+ + H2O + Sulfite  (cytosol)
   Genes: WP_092940106.1
2. Aminoacetaldehyde oxidation
   Aminoacetaldehyde + H2O + NAD+ -> Glycine + 2 H+ + NADH  (cytosol)
   Genes: WP_092937640.1 or WP_092939264.1
Subsystem: Sulfur metabolism

1. Arginase, EC 3.5.3.1
   L-Arginine + H2O -> Ornithine + Urea  (cytosol)
   Genes: WP_092938051.1
Subsystem: Urea cycle/amino group metabolism

1. Betaine-aldehyde dehydrogenase, EC 1.2.1.8
   Betaine aldehyde + H2O + NAD+ -> Glycine betaine + 2 H+ + NADH  (cytosol)
   Genes: WP_092941071.1
2. SER AL, EC 4.3.1.19
   L-Serine -> H+ + Pyruvate + Ammonia  (cytosol)
   Genes: WP_092940453.1
Subsystem: Glycine, serine and threonine metabolism

1. Betaine-aldehyde dehydrogenase, EC 1.2.1.8
   Betaine aldehyde + H2O + NADP+ -> Glycine betaine + 2 H+ + NADPH  (cytosol)
   Genes: WP_092941071.1
2. CHOLINE-SULFATASE-RXN, EC 3.1.6.6
   H2O + Choline sulfate -> Choline + H+ + Sulfate  (cytosol)
   Genes: WP_092940015.1
Subsystem: Alternate Carbon and Nitrogen source, Amines and Polyamines Metabolism

1. Choline dehydrogenase  FAD dependent, EC 1.1.99.1
   Choline + FAD -> Betaine aldehyde + FADH2  (cytosol)
   Genes: WP_092939065.1
Subsystem: Other function

1. Choline sulfate ABC transporter
   ATP [cytosol] + H2O [cytosol] + Choline sulfate [periplasm] -> ADP [cytosol] + H+ [cytosol] + Phosphate [cytosol] + Choline sulfate [cytosol]
2. Urea transport via ABC system (periplasm)
   ATP [cytosol] + H2O [cytosol] + Urea [periplasm] -> ADP [cytosol] + H+ [cytosol] + Phosphate [cytosol] + Urea [cytosol]
   Genes: WP_092938687.1 and WP_092939652.1 and WP_092940197.1 and WP_092941755.1 and WP_092941759.1
Subsystem: Transport, ABC system

1. Adenylate kinase
   CMP + CTP <-> 2 CDP  (cytosol)
   Genes: WP_092936466.1
2. Adenylate kinase
   CTP + DCMP <-> CDP + DCDP  (cytosol)
   Genes: WP_092936466.1
Subsystem: Nucleotides

1. Cyanophycinase
   2 H2O + Cyanophycin (multi-Larginyl-poli [L--aspartic acid]) polimer (n+2) -> L-Arginine + L-Aspartate + Cyanophycin (multi-Larginyl-poli [L--aspartic acid]) polimer (n)  (cytosol)
2. Cyanophycin sinthetase
   L-Arginine + L-Aspartate + 2 ATP + Cyanophycin (multi-Larginyl-poli [L--aspartic acid]) polimer (n) -> 2 ADP + 2 H+ + 2 Phosphate + Cyanophycin (multi-Larginyl-poli [L--aspartic acid]) polimer (n+2)  (cytosol)
   Genes: WP_092938628.1
Subsystem: cyanophycin metabolism

1. Deoxyguanosine kinase, EC 2.7.1.113, 2.7.1.145, 2.7.1.74
   ATP + Deoxyguanosine -> ADP + DGMP + H+  (cytosol)
2. Gnnuc, EC 3.2.2.8
   Guanosine + H2O -> Guanine + D-Ribose  (cytosol)
Subsystem: Purine metabolism

1. Dihydroneopterin aldolase
   Dihydroneopterin -> Glycolaldehyde + 2 Amino 4 hydroxy 6 hydroxymethyl 7 8 dihydropteridine  (cytosol)
2. Dihydropteroate synthase
   4-Aminobenzoate + 2 Amino 4 hydroxy 6 hydroxymethyl 7 8 dihydropteridine -> Dihydropteroate + H2O  (cytosol)
   Genes: WP_092938979.1
Subsystem: Folate biosynthesis

1. GTP cyclohydrolase II
   GTP + 3 H2O -> Formate + 2 H+ + Diphosphate + 2 5 Diamino 6 hydroxy 4 5 phosphoribosylamino pyrimidine  (cytosol)
   Genes: WP_092936864.1
2. Diaminohydroxyphosphoribosylaminopyrimidine deaminase
   H+ + H2O + 2 5 Diamino 6 hydroxy 4 5 phosphoribosylamino pyrimidine -> 5-Amino-6-(5'-phosphoribosylamino)uracil + Ammonium  (cytosol)
   Genes: WP_092939246.1
Subsystem: Riboflavin metabolism

1. 6,7-dihydropteridine reductase, EC 1.5.1.34
   H+ + NADH + 6,7-Dihydrobiopterin -> NAD+ + Tetrahydrobiopterin  (cytosol)
   Genes: WP_092941630.1
Subsystem: Tetrahydrobiopterin

1. D Fructose 1 phosphate D glyceraldehyde 3 phosphate lyase, EC 4.1.2.13
   D-Fructose 1-phosphate <-> Dihydroxyacetone phosphate + D-Glyceraldehyde  (cytosol)
   Genes: WP_092941092.1
2. Mannose 1 phosphate guanylyltransferase, EC 2.7.7.13
   GTP + H+ + D-Mannose 1-phosphate -> GDP-D-mannose + Diphosphate  (cytosol)
   Genes: WP_092941106.1
Subsystem: Fructose and mannose metabolism

1. Formate dehydrogenase, EC 1.2.1.2
   Formate + NAD+ -> CO2 + NADH  (cytosol)
   Genes: (WP_092938893.1 and WP_092941303.1) or (WP_092938895.1 and WP_092938897.1)
Subsystem: Methane metabolism

1. Quinon:iron(III) oxidoreductase
   2 Fe3+ [extracellular space] + Ubiquinol [cytosol] -> 2 Fe2+ [extracellular space] + 2 H+ [extracellular space] + Ubiquinone [cytosol]
2. NADH dehydrogenase
   3 H+ [cytosol] + NADH [cytosol] + Ubiquinone [cytosol] -> NAD+ [cytosol] + 2 H+ [extracellular space] + Ubiquinol [cytosol]
   Genes: WP_092937158.1 or WP_092937412.1
Subsystem: Energy Metabolism

1. GGLUCT2
   5 L Glutamyl L alanine -> L-Alanine + 5-Oxoproline  (cytosol)
Subsystem: Membrane Metabolism

1. Glycolate dehydrogenase (NAD), EC 1.1.1.79
   Glyoxylate + H+ + NADH -> Glycolate + NAD+  (cytosol)
   Genes: WP_092936691.1 or WP_092936967.1 or WP_092939924.1
2. Glycolate dehydrogenase (NADP), EC 1.1.1.79
   Glyoxylate + H+ + NADPH -> Glycolate + NADP+  (cytosol)
   Genes: WP_092936691.1 or WP_092936967.1 or WP_092939924.1
Subsystem: Glyoxylate Metabolism

1. Glyoxalase I; Ni-dependent, EC 4.4.1.5
   (R)-S-Lactoylglutathione <-> Reduced glutathione + Methylglyoxal  (cytosol)
   Genes: WP_092939416.1
Subsystem: Calvin cycle/Pentose phosphate pathway

1. Glutathione peridoxase, EC 1.11.1.9
   2 Reduced glutathione + Hydrogen peroxide -> Oxidized glutathione + 2 H2O  (cytosol)
   Genes: WP_092937666.1 or WP_092940281.1
2. 5-Oxoproline amidohydrolase (ATP-hydrolysing) (ir), EC 3.5.2.9
   ATP + 2 H2O + 5-Oxoproline -> ADP + L-Glutamate + H+ + Phosphate  (cytosol)
Subsystem: Glutathione metabolism

1. Hydroxymethylglutaryl-CoA lyase, EC 4.1.3.4
   Hydroxymethylglutaryl CoA -> Acetoacetate + Acetyl-CoA  (cytosol)
   Genes: WP_092936599.1 or WP_092939923.1
Subsystem: Terpenoid backbone biosynthesis

1. Potassium transport out via proton antiport
   Potassium [cytosol] + H+ [extracellular space] -> H+ [cytosol] + Potassium [extracellular space]
   Genes: WP_092936669.1 or WP_092936673.1 or WP_092936675.1 or WP_092936677.1
Subsystem: Channel-type facilitator

1. 5-Methylcytosine aminohydrolase, EC 3.5.4.1
   H+ + H2O + 5-Methylcytosine <-> Ammonium + Thymine  (cytosol)
   Genes: WP_092939006.1
Subsystem: Nucleotide Metabolism

1. Mehler reaction, EC 1.6.3.2
   H+ + NADPH + 0.5 O2 -> H2O + NADP+  (cytosol)
   Genes: WP_092937851.1
Subsystem: Photosynthesis

1. Ammomnium proton dissociation
   H+ + Ammonia <-> Ammonium  (cytosol)
   Genes: none (spontaneous)
Subsystem: Other

1. Nucleoside-triphosphatase (ATP), EC 3.6.4.9
   ATP + H2O -> ADP + H+ + Phosphate  (cytosol)
   Genes: WP_092938978.1 or WP_092939175.1 or WP_092941950.1
2. ATP maintenance requirement, EC 3.6.1.15, 3.6.1.3, 3.6.1.5
   ATP + H2O -> ADP + H+ + Phosphate  (cytosol)
   Genes: none (spontaneous)
Subsystem: Biomass and maintenance functions

1. Ornithine transacetylase, EC 2.3.1.35
   N2-Acetyl-L-ornithine + L-Glutamate <-> N-Acetyl-L-glutamate + Ornithine  (cytosol)
   Genes: WP_092939824.1 or WP_092942334.1
2. Phenylacetate-CoA ligase (indoleacetate)
   ATP + CoA + Indole 3 acetate -> AMP + Diphosphate + S-2-(indol-3-yl)acetyl-CoA  (cytosol)
   Genes: WP_092941254.1
Subsystem: Amino Acid Metabolism

1. Pyruvate dehydrogenase (lipoamide), EC 1.2.4.1
   H+ + Pyruvate + Lipoamide -> CO2 + S-Acetyldihydrolipoamide  (cytosol)
   Genes: WP_092939353.1
2. Pyruvate dehydrogenase (dihydrolipoamide) reversible, EC 2.3.1.12
   CoA + S-Acetyldihydrolipoamide <-> Acetyl-CoA + Dihydrolipoamide  (cytosol)
   Genes: WP_092939354.1
Subsystem: Gluconeogenesis

1. L-Phenylalanine,tetrahydrobiopterin:oxygen oxidoreductase (4-hydroxylating) Phenylalanine, tyrosine and tryptophan biosynthesis EC:1.14.16.1
   O2 + L-Phenylalanine + Tetrahydrobiopterin -> H2O + L-Tyrosine + 6,7-Dihydrobiopterin  (cytosol)
   Genes: WP_092939852.1
Subsystem: Homogentisate Pathway

1. PLCD
   H2O + Phosphatidyl 1D myo inositol -> 1,2-Diacyl-sn-glycerol (dihexadecanoyl, n-C16:0) + H+ + 1D-myo-Inositol 1-phosphate  (cytosol)
   Genes: WP_092938671.1
Subsystem: Fatty Acid Metabolism

1. Polyphosphate kinase
   ATP + Diphosphate -> ADP + Inorganic triphosphate  (cytosol)
   Genes: WP_092936838.1 or WP_092940213.1
2. Polyphosphate kinase
   ATP + Phosphate -> ADP + Diphosphate  (cytosol)
   Genes: WP_092940213.1
Subsystem: Respiration

1. Pyridoxine oxidase, EC 1.4.3.5
   O2 + Pyridoxine -> Hydrogen peroxide + Pyridoxal  (cytosol)
   Genes: WP_092939401.1 or WP_092940139.1
Subsystem: Vitamin B6 metabolism

1. Pyridoxal oxidase, EC 1.4.3.5
   2 Hydrogen peroxide + Pyridoxamine -> 2 H2O + Ammonium + 0.5 O2 + Pyridoxal  (cytosol)
   Genes: WP_092939401.1
Subsystem: Pyridoxine Metabolism

1. Serine-pyruvate aminotransferase, EC 2.6.1.51
   Pyruvate + L-Serine <-> L-Alanine + Hydroxypyruvate  (cytosol)
   Genes: WP_092941650.1
Subsystem: Alanine, aspartate and glutamate metabolism

1. Succinyl-coA reductase (NADPH), EC 1.2.1.76
   H+ + NADPH + Succinyl-CoA <-> CoA + NADP+ + Succinic semialdehyde  (cytosol)
   Genes: WP_092937811.1
Subsystem: Oxidoreduction of electron transfer metabolites

1. Succinate transport via ABC system
   ATP [cytosol] + H2O [cytosol] + Succinate [extracellular space] -> ADP [cytosol] + H+ [cytosol] + Phosphate [cytosol] + Succinate [cytosol]
   Genes: WP_092940247.1
Subsystem: SUCC transport

1. Hydrogen peroxide reductase (thioredoxin), EC 1.11.1.16
   Hydrogen peroxide + Reduced thioredoxin -> 2 H2O + Oxidized thioredoxin  (cytosol)
   Genes: (WP_092936812.1 and WP_092939142.1) or (WP_092939142.1 and WP_092941034.1)
Subsystem: Cofactor and Prosthetic Group Metabolism

1. L-threonine transport via ABC system
   ATP [cytosol] + H2O [cytosol] + L-Threonine [extracellular space] -> ADP [cytosol] + H+ [cytosol] + Phosphate [cytosol] + L-Threonine [cytosol]
   Genes: WP_092937594.1 and WP_092937749.1 and WP_092939037.1 and WP_092941970.1 and WP_092941974.1
Subsystem: ATP-driven transport

1. UDP-N-acetyl-D-glucosamine 2-epimerase (Hydrolysis), EC 5.1.3.7
   H2O + UDP-N-acetyl-D-glucosamine -> N-Acetyl-D-mannosamine + H+ + UDP  (cytosol)
   Genes: WP_092939239.1
Subsystem: Aminosugar metabolism

1. Urease, EC 3.5.1.5
   2 H+ + H2O + Urea -> CO2 + 2 Ammonium  (cytosol)
   Genes: (WP_092941848.1 and WP_092941850.1 and WP_092941852.1) or (WP_092939658.1 and WP_092941848.1 and WP_092941850.1 and WP_092941852.1 and WP_092941856.1 and WP_092941858.1 and WP_092941860.1)
Subsystem: UREA CYCLE

1. Toluene monooxygenase  pWW0, EC 1.14.13, 1.14.13.
   H+ + NADH + O2 + Toluene -> H2O + NAD+ + Benzyl alcohol  (cytosol)
Subsystem: Aromatic Compounds Degradation, Toluene Pathway